LPS lipid A biosynthesis in Palleronia pelagia

Class: Bacterial outer membrane biogenesis. Proteins placed by automatic annotation (unreviewed entries).

Member: UDP-N-acetylglucosamine diphosphorylase (EC 2.7.7.23); glucosamine-1-phosphate N-acetyltransferase (EC 2.3.1.157). Genes: glmU (SAMN04488011_10127, A0A1H8A8J1)
  N-acetyl-alpha-D-glucosamine 1-phosphate + UTP + H(+) = UDP-N-acetyl-alpha-D-glucosamine + diphosphate [RHEA:13509]
  alpha-D-glucosamine 1-phosphate + acetyl-CoA = N-acetyl-alpha-D-glucosamine 1-phosphate + CoA + H(+) [RHEA:13725]
Member: UDP-3-O-(3-hydroxymyristoyl)glucosamine N-acyltransferase (EC 2.3.1.191). Genes: lpxD (SAMN04488011_101710, A0A1H8BSV1)
  a UDP-3-O-[(3R)-3-hydroxyacyl]-alpha-D-glucosamine + a (3R)-hydroxyacyl-[ACP] = a UDP-2-N,3-O-bis[(3R)-3-hydroxyacyl]-alpha-D-glucosamine + holo-[ACP] + H(+) [RHEA:53836]
Member: lipid-A-disaccharide synthase (EC 2.4.1.182). Genes: lpxB (SAMN04488011_101783, A0A1H8BYG6)
  a lipid X + a UDP-2-N,3-O-bis[(3R)-3-hydroxyacyl]-alpha-D-glucosamine = a lipid A disaccharide + UDP + H(+) [RHEA:67828]
